Arginine and proline metabolism - Xanthomonas bundabergensis
KEGG pathway xbn00330
Organism: Xanthomonas bundabergensis (Prokaryotes > Bacteria > other Gammaproteobacteria > Xanthomonas)
The steps and any description are KEGG's general ones. This genome's genes are matched to them by orthology.
Only part of this genome's gene assignments is listed here.
Class: Metabolism > Amino acid metabolism

Proline biosynthesis, glutamate => proline (module M00015, complete in this genome)
1) L-Glutamate => L-Glutamyl 5-phosphate. ATP + L-Glutamate <=> ADP + L-Glutamyl 5-phosphate (R00239, EC 2.7.2.11). Catalysed by glutamate 5-kinase: proB (AB3X10_14015).
2) L-Glutamyl 5-phosphate => L-Glutamate 5-semialdehyde. Reaction R03313.
3) L-Glutamate 5-semialdehyde <=> (S)-1-Pyrroline-5-carboxylate. L-Glutamate 5-semialdehyde <=> (S)-1-Pyrroline-5-carboxylate + H2O (R03314). Non-enzymatic.
4) (S)-1-Pyrroline-5-carboxylate <=> L-Proline. L-Proline + NADP+ <=> (S)-1-Pyrroline-5-carboxylate + NADPH + H+ (R01251, EC 1.5.1.2). Catalysed by pyrroline-5-carboxylate reductase: proC (AB3X10_06950).

Proline degradation, proline => glutamate (module M00970, complete in this genome)
1) L-Proline => (S)-1-Pyrroline-5-carboxylate. L-Proline + Quinone <=> (S)-1-Pyrroline-5-carboxylate + Hydroquinone (R01253, EC 1.5.5.2). Catalysed by RHH-type transcriptional regulator, proline utilization regulon repressor / proline dehydrogenase / delta 1-pyrroline-5-carboxylate dehydrogenase: putA (AB3X10_02645).
2) (S)-1-Pyrroline-5-carboxylate <=> L-Glutamate 5-semialdehyde. L-Glutamate 5-semialdehyde <=> (S)-1-Pyrroline-5-carboxylate + H2O (R03314). Non-enzymatic.
3) L-Glutamate 5-semialdehyde => L-Glutamate. L-Glutamate 5-semialdehyde + NADP+ + H2O <=> L-Glutamate + NADPH + H+ (R13148, EC 1.2.1.88). Catalysed by RHH-type transcriptional regulator, proline utilization regulon repressor / proline dehydrogenase / delta 1-pyrroline-5-carboxylate dehydrogenase: putA.

Polyamine biosynthesis, arginine => agmatine => putrescine => spermidine (module M00133, partly present)
1) L-Arginine => Agmatine. L-Arginine <=> Agmatine + CO2 (R00566, EC 4.1.1.19). Catalysed by arginine decarboxylase: speA (AB3X10_02435).
2) Agmatine => Putrescine. Reaction R01157.
3) New starting compound: S-Adenosyl-L-methionine => S-Adenosylmethioninamine. S-Adenosyl-L-methionine + H+ <=> S-Adenosylmethioninamine + CO2 (R00178, EC 4.1.1.50). Catalysed by S-adenosylmethionine decarboxylase: speD (AB3X10_20770).
4) S-Adenosylmethioninamine + Putrescine => Spermidine. Reaction R01920.

Further reactions
* N-Acetylputrescine => N4-Acetylaminobutanal. N-Acetylputrescine + H2O + Oxygen <=> N4-Acetylaminobutanal + Ammonia + Hydrogen peroxide (R04025, EC 1.4.3.4). Catalysed by monoamine oxidase: AB3X10_04835.
* (S)-1-Pyrroline-5-carboxylate <=> L-Proline. L-Proline + NAD+ <=> (S)-1-Pyrroline-5-carboxylate + NADH + H+ (R01248, EC 1.5.1.2). Catalysed by pyrroline-5-carboxylate reductase: proC.
* L-Arginine => L-Ornithine. L-Arginine + H2O <=> L-Ornithine + Urea (R00551, EC 3.5.3.1). Catalysed by arginase: rocF (AB3X10_21650).
* 4-Guanidinobutanamide => 4-Guanidinobutanoate. 4-Guanidinobutanamide + H2O <=> 4-Guanidinobutanoate + Ammonia (R03180, EC 3.5.1.4). Catalysed by amidase: AB3X10_17530.
* L-Glutamate 5-semialdehyde => L-Glutamate. L-Glutamate 5-semialdehyde + NAD+ + H2O <=> L-Glutamate + NADH + H+ (R00245, EC 1.2.1.88). Catalysed by RHH-type transcriptional regulator, proline utilization regulon repressor / proline dehydrogenase / delta 1-pyrroline-5-carboxylate dehydrogenase: putA.
* (S)-1-Pyrroline-5-carboxylate => L-Glutamate. (S)-1-Pyrroline-5-carboxylate + NAD+ + 2 H2O <=> L-Glutamate + NADH + H+ (R00707, EC 1.2.1.88). Catalysed by RHH-type transcriptional regulator, proline utilization regulon repressor / proline dehydrogenase / delta 1-pyrroline-5-carboxylate dehydrogenase: putA.
* L-1-Pyrroline-3-hydroxy-5-carboxylate => Hydroxyproline. Hydroxyproline + NAD+ <=> L-1-Pyrroline-3-hydroxy-5-carboxylate + NADH + H+ (R03291, EC 1.5.1.2). Catalysed by pyrroline-5-carboxylate reductase: proC.
* L-1-Pyrroline-3-hydroxy-5-carboxylate => Hydroxyproline. Hydroxyproline + NADP+ <=> L-1-Pyrroline-3-hydroxy-5-carboxylate + NADPH + H+ (R03293, EC 1.5.1.2). Catalysed by pyrroline-5-carboxylate reductase: proC.
* L-4-Hydroxyglutamate semialdehyde => L-erythro-4-Hydroxyglutamate. L-erythro-4-Hydroxyglutamate + NADH + H+ <=> L-4-Hydroxyglutamate semialdehyde + NAD+ + H2O (R05051, EC 1.2.1.88). Catalysed by RHH-type transcriptional regulator, proline utilization regulon repressor / proline dehydrogenase / delta 1-pyrroline-5-carboxylate dehydrogenase: putA.
* L-1-Pyrroline-3-hydroxy-5-carboxylate => L-erythro-4-Hydroxyglutamate. L-1-Pyrroline-3-hydroxy-5-carboxylate + NAD+ + 2 H2O <=> L-erythro-4-Hydroxyglutamate + NADH + H+ (R04444, EC 1.2.1.88). Catalysed by RHH-type transcriptional regulator, proline utilization regulon repressor / proline dehydrogenase / delta 1-pyrroline-5-carboxylate dehydrogenase: putA.
* L-1-Pyrroline-3-hydroxy-5-carboxylate => L-erythro-4-Hydroxyglutamate. L-1-Pyrroline-3-hydroxy-5-carboxylate + NADP+ + 2 H2O <=> L-erythro-4-Hydroxyglutamate + NADPH + H+ (R04445, EC 1.2.1.88). Catalysed by RHH-type transcriptional regulator, proline utilization regulon repressor / proline dehydrogenase / delta 1-pyrroline-5-carboxylate dehydrogenase: putA.
* Peptide => L-Proline. Peptide + H2O <=> L-Proline + Peptide (R00135, EC 3.4.11.5). Catalysed by proline iminopeptidase: pip (AB3X10_18005).

Modules complete in this genome
* Proline biosynthesis, glutamate => proline (M00015)
* Proline degradation, proline => glutamate (M00970)
